# Multi-process regulation > Programmed Cell Death (PCD) system > vacuole-mediated cell death > cysteine protease (XCP)

Organism: Petunia axillaris
Source: MapMan bin assignment (PLAZA 5.0)

Genes assigned to this bin (1):
- Peaxi162Scf00680g00628

Identifier: 27.2.4.4
Parent bin: Multi-process regulation > Programmed Cell Death (PCD) system > vacuole-mediated cell death
